Organism: Chlamydomonas reinhardtii
Source: MapMan bin assignment (MapMan 3, JGI v5.5)

Ubiquitin (1):
CHLRE_03g178550v5

MapMan bin: development > unspecified;cell > division;protein > degradation
Parent bin: development > unspecified;cell > division;protein
Child terms with annotated genes: development > unspecified;cell > division;protein > degradation > ubiquitin (1)
